Regulon: Pavir.5KG581700 targets (part 9 of 11)
Species: Panicum virgatum
Database: PlantRegMap

Genes with the motif in their promoter, continued:
Pavir.8KG255300, Pavir.8KG256600, Pavir.8KG256800, Pavir.8KG257600, Pavir.8KG257700, Pavir.8KG257900, Pavir.8KG258100, Pavir.8KG259900, Pavir.8KG260300, Pavir.8KG262700, Pavir.8KG263000, Pavir.8KG263200, Pavir.8KG264100, Pavir.8KG264300, Pavir.8KG264900, Pavir.8KG268000, Pavir.8KG268600, Pavir.8KG268900, Pavir.8KG269400, Pavir.8KG269500, Pavir.8KG269700, Pavir.8KG269900, Pavir.8KG271100, Pavir.8KG271300, Pavir.8KG271400,
Pavir.8KG271500, Pavir.8KG274500, Pavir.8KG275400, Pavir.8KG275900, Pavir.8KG277800, Pavir.8KG279400, Pavir.8KG280400, Pavir.8KG280500, Pavir.8KG281400, Pavir.8KG281500, Pavir.8KG281700, Pavir.8KG283200, Pavir.8KG283900, Pavir.8KG284400, Pavir.8KG284500, Pavir.8KG285200, Pavir.8KG285900, Pavir.8KG288000, Pavir.8KG288600, Pavir.8KG289700, Pavir.8KG289800, Pavir.8KG290000, Pavir.8KG291500, Pavir.8KG292500, Pavir.8KG293300,
Pavir.8KG293500, Pavir.8KG294400, Pavir.8KG294600, Pavir.8KG295600, Pavir.8KG296500, Pavir.8KG297500, Pavir.8KG298000, Pavir.8KG298200, Pavir.8KG299400, Pavir.8KG299500, Pavir.8KG299800, Pavir.8KG300200, Pavir.8KG300400, Pavir.8KG301100, Pavir.8KG301500, Pavir.8KG301800, Pavir.8KG302000, Pavir.8KG302300, Pavir.8KG302800, Pavir.8KG306300, Pavir.8KG307200, Pavir.8KG307300, Pavir.8KG307400, Pavir.8KG307600, Pavir.8KG308200,
Pavir.8KG308700, Pavir.8KG308800, Pavir.8KG310400, Pavir.8KG310500, Pavir.8KG311500, Pavir.8KG311600, Pavir.8KG311800, Pavir.8KG311900, Pavir.8KG312300, Pavir.8KG312800, Pavir.8KG312900, Pavir.8KG313400, Pavir.8KG313800, Pavir.8KG314100, Pavir.8KG314500, Pavir.8KG315200, Pavir.8KG315500, Pavir.8KG315600, Pavir.8KG317800, Pavir.8KG319400, Pavir.8KG320100, Pavir.8KG320200, Pavir.8KG320900, Pavir.8KG321000, Pavir.8KG321800,
Pavir.8KG322200, Pavir.8KG322500, Pavir.8KG323300, Pavir.8KG323600, Pavir.8KG324000, Pavir.8KG324300, Pavir.8KG324500, Pavir.8KG325800, Pavir.8KG326400, Pavir.8KG327100, Pavir.8KG329200, Pavir.8KG330000, Pavir.8KG330100, Pavir.8KG330200, Pavir.8KG331100, Pavir.8KG332000, Pavir.8KG332500, Pavir.8KG332700, Pavir.8KG334400, Pavir.8KG335100, Pavir.8KG335400, Pavir.8KG336000, Pavir.8KG336100, Pavir.8KG338600, Pavir.8KG339600,
Pavir.8KG340200, Pavir.8KG340600, Pavir.8KG340900, Pavir.8KG341200, Pavir.8KG341900, Pavir.8KG346300, Pavir.8KG350600, Pavir.8KG350700, Pavir.8KG351000, Pavir.8KG351300, Pavir.8KG351600, Pavir.8KG352000, Pavir.8KG352600, Pavir.8KG353100, Pavir.8KG353300, Pavir.8KG353900, Pavir.8KG354500, Pavir.8KG355400, Pavir.8KG355500, Pavir.8KG356900, Pavir.8KG357000, Pavir.8KG357200, Pavir.8KG358100, Pavir.8KG359200, Pavir.8KG360200,
Pavir.8KG362000, Pavir.8KG362100, Pavir.8KG362600, Pavir.8KG363100, Pavir.8KG363400, Pavir.8KG363500, Pavir.8KG364300, Pavir.8KG364500, Pavir.8KG364600, Pavir.8KG364700, Pavir.8KG364800, Pavir.8KG365100, Pavir.8KG365400, Pavir.8KG366100, Pavir.8KG366200, Pavir.8KG366600, Pavir.8KG366900, Pavir.8KG367800, Pavir.8KG368100, Pavir.8KG369300, Pavir.8KG370300, Pavir.8KG371200, Pavir.8KG373000, Pavir.8KG373200, Pavir.8KG373300,
Pavir.8KG373400, Pavir.8KG373500, Pavir.8KG375300, Pavir.8KG375400, Pavir.8KG376700, Pavir.8KG376900, Pavir.8KG377500, Pavir.8KG379900, Pavir.8KG380100, Pavir.8KG381100, Pavir.8KG381200, Pavir.8KG381700, Pavir.8KG382400, Pavir.8KG383100, Pavir.8KG384600, Pavir.8KG386700, Pavir.8KG386900, Pavir.8KG387600, Pavir.8KG388900, Pavir.8KG389300, Pavir.8KG390900, Pavir.8KG391000, Pavir.8KG391700, Pavir.8KG392400, Pavir.8KG394600,
Pavir.8KG395600, Pavir.8KG395700, Pavir.8KG395800, Pavir.8KG395900, Pavir.8KG396300, Pavir.8KG396700, Pavir.8KG397400, Pavir.8KG397600, Pavir.8KG399200, Pavir.8KG399700, Pavir.8KG399800, Pavir.8KG400100, Pavir.8NG000200, Pavir.8NG001600, Pavir.8NG002000, Pavir.8NG003000, Pavir.8NG003100, Pavir.8NG004100, Pavir.8NG004200, Pavir.8NG006200, Pavir.8NG006300, Pavir.8NG007000, Pavir.8NG007100, Pavir.8NG007500, Pavir.8NG008700,
Pavir.8NG008900, Pavir.8NG009000, Pavir.8NG009100, Pavir.8NG009600, Pavir.8NG009900, Pavir.8NG010000, Pavir.8NG010200, Pavir.8NG010300, Pavir.8NG011300, Pavir.8NG011500, Pavir.8NG012700, Pavir.8NG014300, Pavir.8NG014700, Pavir.8NG014800, Pavir.8NG016400, Pavir.8NG016600, Pavir.8NG017700, Pavir.8NG017800, Pavir.8NG018800, Pavir.8NG019100, Pavir.8NG019700, Pavir.8NG019900, Pavir.8NG020100, Pavir.8NG021300, Pavir.8NG021400,
Pavir.8NG021500, Pavir.8NG021900, Pavir.8NG022500, Pavir.8NG023300, Pavir.8NG025700, Pavir.8NG025800, Pavir.8NG026600, Pavir.8NG027600, Pavir.8NG029600, Pavir.8NG030300, Pavir.8NG032200, Pavir.8NG032800, Pavir.8NG032900, Pavir.8NG033000, Pavir.8NG034100, Pavir.8NG034700, Pavir.8NG035800, Pavir.8NG036400, Pavir.8NG036900, Pavir.8NG037000, Pavir.8NG041000, Pavir.8NG042100, Pavir.8NG042700, Pavir.8NG043400, Pavir.8NG043500,
Pavir.8NG044300, Pavir.8NG044500, Pavir.8NG044600, Pavir.8NG045700, Pavir.8NG046300, Pavir.8NG047500, Pavir.8NG048400, Pavir.8NG048700, Pavir.8NG049200, Pavir.8NG050300, Pavir.8NG050400, Pavir.8NG050600, Pavir.8NG051600, Pavir.8NG052800, Pavir.8NG053100, Pavir.8NG053200, Pavir.8NG054300, Pavir.8NG054400, Pavir.8NG054800, Pavir.8NG057200, Pavir.8NG058600, Pavir.8NG059000, Pavir.8NG059200, Pavir.8NG059900, Pavir.8NG060400,
Pavir.8NG060700, Pavir.8NG060900, Pavir.8NG061200, Pavir.8NG063300, Pavir.8NG063500, Pavir.8NG064000, Pavir.8NG064300, Pavir.8NG066200, Pavir.8NG066700, Pavir.8NG066900, Pavir.8NG067600, Pavir.8NG067800, Pavir.8NG068200, Pavir.8NG069900, Pavir.8NG070500, Pavir.8NG072000, Pavir.8NG072200, Pavir.8NG072300, Pavir.8NG072700, Pavir.8NG072800, Pavir.8NG073300, Pavir.8NG073400, Pavir.8NG073500, Pavir.8NG073800, Pavir.8NG073900,
Pavir.8NG075700, Pavir.8NG075900, Pavir.8NG076200, Pavir.8NG077500, Pavir.8NG078400, Pavir.8NG080800, Pavir.8NG082200, Pavir.8NG083100, Pavir.8NG083600, Pavir.8NG083800, Pavir.8NG084100, Pavir.8NG085600, Pavir.8NG087500, Pavir.8NG089300, Pavir.8NG089700, Pavir.8NG090600, Pavir.8NG091600, Pavir.8NG091800, Pavir.8NG092400, Pavir.8NG092600, Pavir.8NG092700, Pavir.8NG093000, Pavir.8NG093100, Pavir.8NG093200, Pavir.8NG096600,
Pavir.8NG096700, Pavir.8NG098500, Pavir.8NG099300, Pavir.8NG099600, Pavir.8NG099700, Pavir.8NG100600, Pavir.8NG103000, Pavir.8NG103600, Pavir.8NG104200, Pavir.8NG105100, Pavir.8NG106600, Pavir.8NG107700, Pavir.8NG109000, Pavir.8NG109100, Pavir.8NG109700, Pavir.8NG109800, Pavir.8NG112000, Pavir.8NG112100, Pavir.8NG112600, Pavir.8NG113300, Pavir.8NG113400, Pavir.8NG113700, Pavir.8NG114200, Pavir.8NG115600, Pavir.8NG115700,
Pavir.8NG115800, Pavir.8NG116400, Pavir.8NG116800, Pavir.8NG116900, Pavir.8NG118200, Pavir.8NG118300, Pavir.8NG118800, Pavir.8NG120700, Pavir.8NG120900, Pavir.8NG121900, Pavir.8NG123400, Pavir.8NG124100, Pavir.8NG125000, Pavir.8NG125900, Pavir.8NG126200, Pavir.8NG127500, Pavir.8NG127800, Pavir.8NG128500, Pavir.8NG128800, Pavir.8NG129000, Pavir.8NG129100, Pavir.8NG129200, Pavir.8NG129400, Pavir.8NG129500, Pavir.8NG129700,
Pavir.8NG130400, Pavir.8NG132800, Pavir.8NG132900, Pavir.8NG133000, Pavir.8NG135900, Pavir.8NG136200, Pavir.8NG136400, Pavir.8NG137200, Pavir.8NG139600, Pavir.8NG139700, Pavir.8NG140900, Pavir.8NG141900, Pavir.8NG142100, Pavir.8NG143400, Pavir.8NG143500, Pavir.8NG145200, Pavir.8NG145900, Pavir.8NG147100, Pavir.8NG148100, Pavir.8NG148400, Pavir.8NG149400, Pavir.8NG149700, Pavir.8NG150800, Pavir.8NG152000, Pavir.8NG152800,
Pavir.8NG153000, Pavir.8NG155100, Pavir.8NG155900, Pavir.8NG157100, Pavir.8NG157400, Pavir.8NG158800, Pavir.8NG160500, Pavir.8NG160600, Pavir.8NG161700, Pavir.8NG162100, Pavir.8NG164500, Pavir.8NG164900, Pavir.8NG165200, Pavir.8NG165700, Pavir.8NG166700, Pavir.8NG167100, Pavir.8NG167200, Pavir.8NG169400, Pavir.8NG170000, Pavir.8NG171400, Pavir.8NG172100, Pavir.8NG173100, Pavir.8NG175100, Pavir.8NG175300, Pavir.8NG178900,
Pavir.8NG179000, Pavir.8NG180500, Pavir.8NG182100, Pavir.8NG182300, Pavir.8NG183000, Pavir.8NG183100, Pavir.8NG183700, Pavir.8NG184400, Pavir.8NG184900, Pavir.8NG187100, Pavir.8NG187800, Pavir.8NG188200, Pavir.8NG189200, Pavir.8NG189500, Pavir.8NG189600, Pavir.8NG190100, Pavir.8NG191200, Pavir.8NG191400, Pavir.8NG192800, Pavir.8NG193900, Pavir.8NG194500, Pavir.8NG196000, Pavir.8NG196500, Pavir.8NG197800, Pavir.8NG198900,
Pavir.8NG200700, Pavir.8NG201100, Pavir.8NG202300, Pavir.8NG202800, Pavir.8NG203300, Pavir.8NG203900, Pavir.8NG204000, Pavir.8NG206000, Pavir.8NG207100, Pavir.8NG207500, Pavir.8NG207700, Pavir.8NG207900, Pavir.8NG208000, Pavir.8NG208300, Pavir.8NG209100, Pavir.8NG209500, Pavir.8NG209600, Pavir.8NG209800, Pavir.8NG209900, Pavir.8NG212300, Pavir.8NG212400, Pavir.8NG212800, Pavir.8NG213400, Pavir.8NG213600, Pavir.8NG214200,
Pavir.8NG214300, Pavir.8NG215500, Pavir.8NG215600, Pavir.8NG216800, Pavir.8NG217000, Pavir.8NG217400, Pavir.8NG218100, Pavir.8NG222000, Pavir.8NG222100, Pavir.8NG222300, Pavir.8NG222600, Pavir.8NG222800, Pavir.8NG223300, Pavir.8NG223400, Pavir.8NG223900, Pavir.8NG224000, Pavir.8NG224300, Pavir.8NG225000, Pavir.8NG225900, Pavir.8NG228300, Pavir.8NG228600, Pavir.8NG230300, Pavir.8NG231000, Pavir.8NG231100, Pavir.8NG233000,
Pavir.8NG233800, Pavir.8NG234800, Pavir.8NG234900, Pavir.8NG236500, Pavir.8NG237200, Pavir.8NG237800, Pavir.8NG240000, Pavir.8NG240300, Pavir.8NG241200, Pavir.8NG242800, Pavir.8NG243800, Pavir.8NG245300, Pavir.8NG245400, Pavir.8NG245500, Pavir.8NG247400, Pavir.8NG248500, Pavir.8NG249400, Pavir.8NG249600, Pavir.8NG250100, Pavir.8NG250200, Pavir.8NG250400, Pavir.8NG251700, Pavir.8NG251800, Pavir.8NG252200, Pavir.8NG253000,
Pavir.8NG254200, Pavir.8NG254800, Pavir.8NG255100, Pavir.8NG256000, Pavir.8NG257100, Pavir.8NG257700, Pavir.8NG257900, Pavir.8NG259300, Pavir.8NG259900, Pavir.8NG260600, Pavir.8NG264000, Pavir.8NG264100, Pavir.8NG264300, Pavir.8NG264700, Pavir.8NG265400, Pavir.8NG265500, Pavir.8NG265600, Pavir.8NG267300, Pavir.8NG267700, Pavir.8NG268300, Pavir.8NG269500, Pavir.8NG271100, Pavir.8NG271400, Pavir.8NG271700, Pavir.8NG271800,
Pavir.8NG272200, Pavir.8NG272500, Pavir.8NG273500, Pavir.8NG273600, Pavir.8NG273800, Pavir.8NG274900, Pavir.8NG275100, Pavir.8NG275900, Pavir.8NG277300, Pavir.8NG277400, Pavir.8NG277800, Pavir.8NG278000, Pavir.8NG279100, Pavir.8NG279300, Pavir.8NG279400, Pavir.8NG279700, Pavir.8NG280000, Pavir.8NG280100, Pavir.8NG281800, Pavir.8NG283200, Pavir.8NG283900, Pavir.8NG285400, Pavir.8NG285600, Pavir.8NG286900, Pavir.8NG288600,
Pavir.8NG293200, Pavir.8NG294500, Pavir.8NG294900, Pavir.8NG295900, Pavir.8NG296800, Pavir.8NG297200, Pavir.8NG297400, Pavir.8NG297600, Pavir.8NG298400, Pavir.8NG300300, Pavir.8NG300500, Pavir.8NG304700, Pavir.8NG304800, Pavir.8NG304900, Pavir.8NG307300, Pavir.8NG307800, Pavir.8NG308100, Pavir.8NG308200, Pavir.8NG308700, Pavir.8NG309100, Pavir.8NG309200, Pavir.8NG309300, Pavir.8NG310000, Pavir.8NG310900, Pavir.8NG311400,
Pavir.8NG313400, Pavir.8NG313900, Pavir.8NG315300, Pavir.8NG315400, Pavir.8NG315700, Pavir.8NG316500, Pavir.8NG317600, Pavir.8NG318000, Pavir.8NG319200, Pavir.8NG319900, Pavir.8NG320000, Pavir.8NG320200, Pavir.8NG321500, Pavir.8NG321900, Pavir.8NG324500, Pavir.8NG325400, Pavir.8NG326100, Pavir.8NG326600, Pavir.8NG326700, Pavir.8NG326900, Pavir.8NG327000, Pavir.8NG327200, Pavir.8NG327400, Pavir.8NG329400, Pavir.8NG330300,
Pavir.8NG331900, Pavir.8NG332500, Pavir.8NG333400, Pavir.8NG333500, Pavir.8NG333600, Pavir.8NG335600, Pavir.8NG336000, Pavir.8NG336700, Pavir.8NG336800, Pavir.8NG337100, Pavir.8NG337600, Pavir.8NG338000, Pavir.8NG339000, Pavir.8NG339100, Pavir.8NG339200, Pavir.8NG339300, Pavir.8NG339600, Pavir.8NG339700, Pavir.8NG339800, Pavir.8NG339900, Pavir.8NG340800, Pavir.8NG341000, Pavir.8NG341100, Pavir.8NG341400, Pavir.8NG341500,
Pavir.8NG342000, Pavir.8NG342100, Pavir.8NG342400, Pavir.8NG343200, Pavir.8NG343300, Pavir.8NG346100, Pavir.8NG348200, Pavir.8NG348300, Pavir.8NG348800, Pavir.8NG348900, Pavir.8NG349200, Pavir.8NG349400, Pavir.8NG353000, Pavir.8NG353400, Pavir.8NG353500, Pavir.8NG354300, Pavir.8NG354600, Pavir.9KG000600, Pavir.9KG002000, Pavir.9KG002400, Pavir.9KG004800, Pavir.9KG005100, Pavir.9KG005200, Pavir.9KG006200, Pavir.9KG007300,
Pavir.9KG007900, Pavir.9KG008300, Pavir.9KG008500, Pavir.9KG009100, Pavir.9KG009400, Pavir.9KG010200, Pavir.9KG010400, Pavir.9KG010500, Pavir.9KG011200, Pavir.9KG011300, Pavir.9KG011400, Pavir.9KG011800, Pavir.9KG012000, Pavir.9KG013200, Pavir.9KG013500, Pavir.9KG013700, Pavir.9KG014700, Pavir.9KG015700, Pavir.9KG016000, Pavir.9KG016200, Pavir.9KG016300, Pavir.9KG016700, Pavir.9KG017000, Pavir.9KG017300, Pavir.9KG017600,
Pavir.9KG019000, Pavir.9KG019100, Pavir.9KG019200, Pavir.9KG019600, Pavir.9KG020100, Pavir.9KG020200, Pavir.9KG020300, Pavir.9KG020600, Pavir.9KG020700, Pavir.9KG021700, Pavir.9KG022900, Pavir.9KG023700, Pavir.9KG024400, Pavir.9KG024800, Pavir.9KG025500, Pavir.9KG026000, Pavir.9KG026200, Pavir.9KG026500, Pavir.9KG026700, Pavir.9KG026900, Pavir.9KG027800, Pavir.9KG027900, Pavir.9KG028000, Pavir.9KG028600, Pavir.9KG028800,
Pavir.9KG029100, Pavir.9KG029700, Pavir.9KG030000, Pavir.9KG030300, Pavir.9KG031300, Pavir.9KG032100, Pavir.9KG032500, Pavir.9KG033300, Pavir.9KG035000, Pavir.9KG035900, Pavir.9KG036000, Pavir.9KG036400, Pavir.9KG036500, Pavir.9KG038200, Pavir.9KG038300, Pavir.9KG038400, Pavir.9KG038600, Pavir.9KG038700, Pavir.9KG039300, Pavir.9KG039500, Pavir.9KG039600, Pavir.9KG040400, Pavir.9KG040900, Pavir.9KG041200, Pavir.9KG041400,
Pavir.9KG042400, Pavir.9KG043000, Pavir.9KG043500, Pavir.9KG043700, Pavir.9KG044700, Pavir.9KG046000, Pavir.9KG048700, Pavir.9KG048900, Pavir.9KG049800, Pavir.9KG050300, Pavir.9KG050700, Pavir.9KG050800, Pavir.9KG052400, Pavir.9KG053000, Pavir.9KG053400, Pavir.9KG055600, Pavir.9KG056300, Pavir.9KG057100, Pavir.9KG057400, Pavir.9KG058600, Pavir.9KG058700, Pavir.9KG059000, Pavir.9KG059600, Pavir.9KG059900, Pavir.9KG061100,
Pavir.9KG061200, Pavir.9KG061300, Pavir.9KG061700, Pavir.9KG062300, Pavir.9KG062500, Pavir.9KG064400, Pavir.9KG064600, Pavir.9KG065600, Pavir.9KG065700, Pavir.9KG066300, Pavir.9KG066400, Pavir.9KG067100, Pavir.9KG067200, Pavir.9KG068500, Pavir.9KG068900, Pavir.9KG069200, Pavir.9KG069400, Pavir.9KG070100, Pavir.9KG071400, Pavir.9KG071500, Pavir.9KG071800, Pavir.9KG073000, Pavir.9KG073700, Pavir.9KG074200, Pavir.9KG074300,
Pavir.9KG074400, Pavir.9KG075000, Pavir.9KG075100, Pavir.9KG075800, Pavir.9KG076000, Pavir.9KG076100, Pavir.9KG077000, Pavir.9KG077500, Pavir.9KG078800, Pavir.9KG078900, Pavir.9KG079600, Pavir.9KG079700, Pavir.9KG081400, Pavir.9KG081500, Pavir.9KG081900, Pavir.9KG082900, Pavir.9KG083400, Pavir.9KG083800, Pavir.9KG084100, Pavir.9KG084600, Pavir.9KG086600, Pavir.9KG086700, Pavir.9KG087100, Pavir.9KG087500, Pavir.9KG087900,
Pavir.9KG088300, Pavir.9KG088900, Pavir.9KG089800, Pavir.9KG090300, Pavir.9KG091700, Pavir.9KG091900, Pavir.9KG092600, Pavir.9KG092900, Pavir.9KG093800, Pavir.9KG094100, Pavir.9KG094500, Pavir.9KG094600, Pavir.9KG095000, Pavir.9KG095100, Pavir.9KG097300, Pavir.9KG098300, Pavir.9KG098700, Pavir.9KG099500, Pavir.9KG101900, Pavir.9KG103700, Pavir.9KG104200, Pavir.9KG104800, Pavir.9KG105800, Pavir.9KG106700, Pavir.9KG107400,
Pavir.9KG108200, Pavir.9KG108300, Pavir.9KG108800, Pavir.9KG108900, Pavir.9KG109200, Pavir.9KG109300, Pavir.9KG109400, Pavir.9KG110400, Pavir.9KG111700, Pavir.9KG112400, Pavir.9KG112500, Pavir.9KG113800, Pavir.9KG113900, Pavir.9KG114000, Pavir.9KG114400, Pavir.9KG114600, Pavir.9KG115100, Pavir.9KG115500, Pavir.9KG115600, Pavir.9KG115700, Pavir.9KG115800, Pavir.9KG115900, Pavir.9KG116000, Pavir.9KG116100, Pavir.9KG116300,
Pavir.9KG116400, Pavir.9KG117800, Pavir.9KG117900, Pavir.9KG118400, Pavir.9KG119100, Pavir.9KG119300, Pavir.9KG121400, Pavir.9KG121800, Pavir.9KG122500, Pavir.9KG123900, Pavir.9KG124100, Pavir.9KG124600, Pavir.9KG124700, Pavir.9KG125500, Pavir.9KG125900, Pavir.9KG126900, Pavir.9KG127200, Pavir.9KG127600, Pavir.9KG129000, Pavir.9KG129300, Pavir.9KG129900, Pavir.9KG130000, Pavir.9KG130200, Pavir.9KG130800, Pavir.9KG131300,
Pavir.9KG131800, Pavir.9KG132000, Pavir.9KG132400, Pavir.9KG132900, Pavir.9KG134200, Pavir.9KG135300, Pavir.9KG135700, Pavir.9KG136300, Pavir.9KG136400, Pavir.9KG136900, Pavir.9KG137400, Pavir.9KG138300, Pavir.9KG138600, Pavir.9KG139300, Pavir.9KG140300, Pavir.9KG140800, Pavir.9KG141000, Pavir.9KG142400, Pavir.9KG142500, Pavir.9KG142700, Pavir.9KG143400, Pavir.9KG144000, Pavir.9KG144100, Pavir.9KG145100, Pavir.9KG147800,
Pavir.9KG148200, Pavir.9KG148500, Pavir.9KG148900, Pavir.9KG149000, Pavir.9KG149300, Pavir.9KG149500, Pavir.9KG149700, Pavir.9KG149800, Pavir.9KG150300, Pavir.9KG151400, Pavir.9KG151700, Pavir.9KG151800, Pavir.9KG152400, Pavir.9KG155100, Pavir.9KG155600, Pavir.9KG157400, Pavir.9KG157900, Pavir.9KG158000, Pavir.9KG158500, Pavir.9KG158900, Pavir.9KG159000, Pavir.9KG159200, Pavir.9KG160300, Pavir.9KG161500, Pavir.9KG161900,
Pavir.9KG163300, Pavir.9KG163700, Pavir.9KG164200, Pavir.9KG164400, Pavir.9KG165200, Pavir.9KG165500, Pavir.9KG166000, Pavir.9KG168100, Pavir.9KG168800, Pavir.9KG168900, Pavir.9KG169100, Pavir.9KG170300, Pavir.9KG170600, Pavir.9KG171100, Pavir.9KG171300, Pavir.9KG172000, Pavir.9KG172200, Pavir.9KG173400, Pavir.9KG173700, Pavir.9KG174600, Pavir.9KG175000, Pavir.9KG175500, Pavir.9KG176200, Pavir.9KG176300, Pavir.9KG176400,
Pavir.9KG177300, Pavir.9KG177500, Pavir.9KG178300, Pavir.9KG178600, Pavir.9KG179900, Pavir.9KG181000, Pavir.9KG181100, Pavir.9KG181300, Pavir.9KG181600, Pavir.9KG181700, Pavir.9KG182400, Pavir.9KG182700, Pavir.9KG183300, Pavir.9KG183600, Pavir.9KG183700, Pavir.9KG184200, Pavir.9KG184600, Pavir.9KG185200, Pavir.9KG185400, Pavir.9KG187300, Pavir.9KG187600, Pavir.9KG189300, Pavir.9KG189400, Pavir.9KG189800, Pavir.9KG190700,
Pavir.9KG191800, Pavir.9KG192000, Pavir.9KG192200, Pavir.9KG192300, Pavir.9KG192900, Pavir.9KG193000, Pavir.9KG193100, Pavir.9KG193400, Pavir.9KG193500, Pavir.9KG193800, Pavir.9KG194000, Pavir.9KG194200, Pavir.9KG194700, Pavir.9KG195000, Pavir.9KG195400, Pavir.9KG196300, Pavir.9KG196600, Pavir.9KG197200, Pavir.9KG197600, Pavir.9KG198000, Pavir.9KG198500, Pavir.9KG198600, Pavir.9KG198900, Pavir.9KG199400, Pavir.9KG199800,
Pavir.9KG200500, Pavir.9KG201200, Pavir.9KG201500, Pavir.9KG201800, Pavir.9KG202000, Pavir.9KG202200, Pavir.9KG202700, Pavir.9KG203000, Pavir.9KG203300, Pavir.9KG203400, Pavir.9KG205100, Pavir.9KG205700, Pavir.9KG206100, Pavir.9KG206500, Pavir.9KG207100, Pavir.9KG207200, Pavir.9KG207500, Pavir.9KG208100, Pavir.9KG208300, Pavir.9KG209400, Pavir.9KG209500, Pavir.9KG209900, Pavir.9KG210400, Pavir.9KG210700, Pavir.9KG211100,
Pavir.9KG211300, Pavir.9KG211400, Pavir.9KG213600, Pavir.9KG214300, Pavir.9KG214900, Pavir.9KG215000, Pavir.9KG215100, Pavir.9KG215200, Pavir.9KG215900, Pavir.9KG216000, Pavir.9KG216300, Pavir.9KG216700, Pavir.9KG216900, Pavir.9KG219200, Pavir.9KG220300, Pavir.9KG220600, Pavir.9KG220800, Pavir.9KG221300, Pavir.9KG222100, Pavir.9KG222200, Pavir.9KG222300, Pavir.9KG222800, Pavir.9KG223700, Pavir.9KG225200, Pavir.9KG225900,
Pavir.9KG226000, Pavir.9KG226200, Pavir.9KG227000, Pavir.9KG227400, Pavir.9KG227500, Pavir.9KG227900, Pavir.9KG228700, Pavir.9KG228800, Pavir.9KG229300, Pavir.9KG229400, Pavir.9KG230500, Pavir.9KG232300, Pavir.9KG233100, Pavir.9KG233600, Pavir.9KG234000, Pavir.9KG234100, Pavir.9KG234600, Pavir.9KG235400, Pavir.9KG236500, Pavir.9KG237300, Pavir.9KG237800, Pavir.9KG239000, Pavir.9KG239200, Pavir.9KG239400, Pavir.9KG239800,
Pavir.9KG240200, Pavir.9KG242700, Pavir.9KG243600, Pavir.9KG244300, Pavir.9KG244400, Pavir.9KG244500, Pavir.9KG244600, Pavir.9KG245500, Pavir.9KG245900, Pavir.9KG246600, Pavir.9KG246700, Pavir.9KG246800, Pavir.9KG247700, Pavir.9KG249600, Pavir.9KG250200, Pavir.9KG251300, Pavir.9KG251400, Pavir.9KG251500, Pavir.9KG252500, Pavir.9KG252600, Pavir.9KG252700, Pavir.9KG253200, Pavir.9KG253500, Pavir.9KG254000, Pavir.9KG254800,
Pavir.9KG260000, Pavir.9KG260400, Pavir.9KG262300, Pavir.9KG263000, Pavir.9KG263600, Pavir.9KG263800, Pavir.9KG264000, Pavir.9KG264500, Pavir.9KG265100, Pavir.9KG266600, Pavir.9KG266800, Pavir.9KG267000, Pavir.9KG267800, Pavir.9KG267900, Pavir.9KG268600, Pavir.9KG269400, Pavir.9KG270600, Pavir.9KG271700, Pavir.9KG272500, Pavir.9KG272700, Pavir.9KG273700, Pavir.9KG273900, Pavir.9KG275000, Pavir.9KG275200, Pavir.9KG275500,
Pavir.9KG276600, Pavir.9KG276800, Pavir.9KG276900, Pavir.9KG277300, Pavir.9KG278400, Pavir.9KG279500, Pavir.9KG281100, Pavir.9KG281200, Pavir.9KG281300, Pavir.9KG281400, Pavir.9KG281700, Pavir.9KG281800, Pavir.9KG282100, Pavir.9KG282400, Pavir.9KG284900, Pavir.9KG285000, Pavir.9KG285900, Pavir.9KG286800, Pavir.9KG287100, Pavir.9KG287600, Pavir.9KG287700, Pavir.9KG288800, Pavir.9KG290600, Pavir.9KG291000, Pavir.9KG291100,
Pavir.9KG292700, Pavir.9KG292900, Pavir.9KG293300, Pavir.9KG293600, Pavir.9KG293900, Pavir.9KG295000, Pavir.9KG296500, Pavir.9KG296800, Pavir.9KG296900, Pavir.9KG299000, Pavir.9KG299700, Pavir.9KG299900, Pavir.9KG300300, Pavir.9KG300700, Pavir.9KG300800, Pavir.9KG301700, Pavir.9KG302000, Pavir.9KG302100, Pavir.9KG302200, Pavir.9KG302500, Pavir.9KG302800, Pavir.9KG302900, Pavir.9KG303700, Pavir.9KG305800, Pavir.9KG306100,
Pavir.9KG307200, Pavir.9KG307600, Pavir.9KG307700, Pavir.9KG308600, Pavir.9KG309100, Pavir.9KG310500, Pavir.9KG311000, Pavir.9KG311300, Pavir.9KG312000, Pavir.9KG312900, Pavir.9KG313600, Pavir.9KG314000, Pavir.9KG314200, Pavir.9KG314800, Pavir.9KG314900, Pavir.9KG315000, Pavir.9KG315300, Pavir.9KG316100, Pavir.9KG316200, Pavir.9KG317200, Pavir.9KG317900, Pavir.9KG318000, Pavir.9KG318100, Pavir.9KG319600, Pavir.9KG320500,
Pavir.9KG320700, Pavir.9KG322800, Pavir.9KG323300, Pavir.9KG323500, Pavir.9KG324000, Pavir.9KG327300, Pavir.9KG327800, Pavir.9KG330200, Pavir.9KG333000, Pavir.9KG333700, Pavir.9KG333800, Pavir.9KG334000, Pavir.9KG334100, Pavir.9KG335200, Pavir.9KG335800, Pavir.9KG336300, Pavir.9KG337000, Pavir.9KG337300, Pavir.9KG339200, Pavir.9KG340000, Pavir.9KG341000, Pavir.9KG341300, Pavir.9KG341700, Pavir.9KG341900, Pavir.9KG342700,
Pavir.9KG343000, Pavir.9KG344900, Pavir.9KG345000, Pavir.9KG345500, Pavir.9KG346000, Pavir.9KG347900, Pavir.9KG348200, Pavir.9KG349100, Pavir.9KG349700, Pavir.9KG350000, Pavir.9KG350400, Pavir.9KG350700, Pavir.9KG352500, Pavir.9KG352700, Pavir.9KG352900, Pavir.9KG353100, Pavir.9KG353300, Pavir.9KG353400, Pavir.9KG353700, Pavir.9KG353900, Pavir.9KG355300, Pavir.9KG356300, Pavir.9KG356700, Pavir.9KG357900, Pavir.9KG358900,
Pavir.9KG359200, Pavir.9KG359300, Pavir.9KG359500, Pavir.9KG359600, Pavir.9KG359900, Pavir.9KG360400, Pavir.9KG361100, Pavir.9KG361300, Pavir.9KG361400, Pavir.9KG362100, Pavir.9KG362500, Pavir.9KG363500, Pavir.9KG364500, Pavir.9KG365900, Pavir.9KG366100, Pavir.9KG366500, Pavir.9KG367100, Pavir.9KG367600, Pavir.9KG367900, Pavir.9KG369100, Pavir.9KG369600, Pavir.9KG369700, Pavir.9KG369800, Pavir.9KG369900, Pavir.9KG370300,
Pavir.9KG372000, Pavir.9KG372400, Pavir.9KG373700, Pavir.9KG374300, Pavir.9KG374700, Pavir.9KG375000, Pavir.9KG375200, Pavir.9KG375900, Pavir.9KG376500, Pavir.9KG377400, Pavir.9KG378300, Pavir.9KG379700, Pavir.9KG380000, Pavir.9KG380900, Pavir.9KG381400, Pavir.9KG382300, Pavir.9KG383000, Pavir.9KG383200, Pavir.9KG384900, Pavir.9KG385000, Pavir.9KG385200, Pavir.9KG385500, Pavir.9KG386300, Pavir.9KG386500, Pavir.9KG386600,
Pavir.9KG387100, Pavir.9KG387200, Pavir.9KG387800, Pavir.9KG388000, Pavir.9KG388800, Pavir.9KG390200, Pavir.9KG390800, Pavir.9KG392000, Pavir.9KG392500, Pavir.9KG392600, Pavir.9KG392900, Pavir.9KG393200, Pavir.9KG393300, Pavir.9KG393500, Pavir.9KG394300, Pavir.9KG394700, Pavir.9KG396000, Pavir.9KG396800, Pavir.9KG397500, Pavir.9KG398200, Pavir.9KG399400, Pavir.9KG400800, Pavir.9KG401200, Pavir.9KG402000, Pavir.9KG402600,
Pavir.9KG402800, Pavir.9KG403900, Pavir.9KG405200, Pavir.9KG405700, Pavir.9KG405800, Pavir.9KG405900, Pavir.9KG406500, Pavir.9KG406800, Pavir.9KG406900, Pavir.9KG407000, Pavir.9KG410100, Pavir.9KG410200, Pavir.9KG410600, Pavir.9KG411500, Pavir.9KG411600, Pavir.9KG411800, Pavir.9KG411900, Pavir.9KG412300, Pavir.9KG413100, Pavir.9KG414100, Pavir.9KG414500, Pavir.9KG414900, Pavir.9KG415400, Pavir.9KG415500, Pavir.9KG415800,
Pavir.9KG415900, Pavir.9KG416300, Pavir.9KG416700, Pavir.9KG416900, Pavir.9KG417100, Pavir.9KG418600, Pavir.9KG421400, Pavir.9KG421800, Pavir.9KG426600, Pavir.9KG426900, Pavir.9KG427000, Pavir.9KG427200, Pavir.9KG427300, Pavir.9KG427400, Pavir.9KG427500, Pavir.9KG428000, Pavir.9KG429200, Pavir.9KG430600, Pavir.9KG430900, Pavir.9KG431900, Pavir.9KG432000, Pavir.9KG432400, Pavir.9KG433100, Pavir.9KG433700, Pavir.9KG434600,
Pavir.9KG435100, Pavir.9KG437700, Pavir.9KG437800, Pavir.9KG439300, Pavir.9KG439900, Pavir.9KG440100, Pavir.9KG440400, Pavir.9KG440500, Pavir.9KG442100, Pavir.9KG442400, Pavir.9KG442500, Pavir.9KG443200, Pavir.9KG443300, Pavir.9KG443400, Pavir.9KG443700, Pavir.9KG444400, Pavir.9KG444500, Pavir.9KG445100, Pavir.9KG445200, Pavir.9KG445300, Pavir.9KG445400, Pavir.9KG445800, Pavir.9KG446400, Pavir.9KG446900, Pavir.9KG447400,
Pavir.9KG448000, Pavir.9KG448100, Pavir.9KG448600, Pavir.9KG449800, Pavir.9KG450000, Pavir.9KG450100, Pavir.9KG450500, Pavir.9KG451000, Pavir.9KG452900, Pavir.9KG453400, Pavir.9KG454400, Pavir.9KG455000, Pavir.9KG455100, Pavir.9KG455300, Pavir.9KG455500, Pavir.9KG455600, Pavir.9KG455700, Pavir.9KG456000, Pavir.9KG456100, Pavir.9KG456200, Pavir.9KG456400, Pavir.9KG456500, Pavir.9KG456800, Pavir.9KG457400, Pavir.9KG457800
